One subsystem of Gut microbiome atlas model msp_0292, a genome-scale metabolic model of unclassified Lachnospiraceae (metagenomic species pangenome msp_0292): 11 reactions.
The model file names no subsystems; reactions are grouped by the subsystem or pathway that their identifiers have in BiGG, VMH, KEGG or MetaCyc, so a group may be only a fragment of its pathway.

1. N-Acetyl-D-glucosamine-6-phosphate amidohydrolase, EC 3.5.1.25
   H2O + N-Acetyl-D-glucosamine 6-phosphate → Acetate + D-Glucosamine phosphate  (cytosol)

2. D-Glucosamine-6-phosphate ketol-isomerase(deaminating), EC 3.5.99.6
   H2O + D-Glucosamine phosphate ⇌ NH3 + D-fructose-6-phosphate  (cytosol)

3. D-Glucosamine 1-phosphate 1,6-phosphomutase, EC 5.4.2.10, 5.4.2.2
   D-Glucosamine1-phosphate ⇌ D-Glucosamine phosphate  (cytosol)

4. N-Acetyl-D-glucosamine 6-phosphate 2-epimerase, EC 5.1.3.9
   N-Acetyl-D-glucosamine 6-phosphate ⇌ N-Acetylmannosamine 6-phosphate  (cytosol)

5. Acetyl-CoA:D-glucosamine-1-phosphate N-acetyltransferase, EC 2.3.1.157, 2.3.1.4
   Acetyl-CoA + D-Glucosamine1-phosphate → CoA + H+ + N-Acetyl-D-glucosamine1-phosphate  (cytosol)

6. UTP:N-acetyl-alpha-D-glucosamine-1-phosphate uridylyltransferase, EC 2.7.7.23
   UTP + N-Acetyl-D-glucosamine1-phosphate ⇌ PPi + UDP-N-acetylglucosamine  (cytosol)

7. Phosphoenolpyruvate:UDP-N-acetyl-D-glucosamine, EC 2.5.1.7
   UDP-N-acetylglucosamine + Phosphoenolpyruvate ⇌ Phosphate + H+ + UDP-N-acetylglucosamine enolpyruvate  (cytosol)

8. UDP-N-acetylmuramate:NADP+ oxidoreductase, EC 1.1.1.158
   NADH + H+ + UDP-N-acetylglucosamine enolpyruvate → NAD + UDP-MurNAc  (cytosol)

9. UDP-N-acetylmuramate:NADP+ oxidoreductase, EC 1.1.1.158
   NADPH + H+ + UDP-N-acetylglucosamine enolpyruvate → NADP + UDP-MurNAc  (cytosol)

10. rxn07474, EC 2.6.1.-
   2-Oxoglutarate + UDP-L-Ara4N → L-Glutamate + UDP-L-Ara4O  (cytosol)

11. rxn07476, EC 2.7.8.-
   Undecaprenylphosphate + UDP-L-Ara4FN ⇌ UDP + Undecaprenyl phosphate alpha-L-Ara4FN  (cytosol)

Subsystem: Amino sugar and nucleotide sugar metabolism